A KEGG organism pathway
Organism: Thermosipho africanus (Prokaryotes > Bacteria > Thermotogota > Thermosipho)
Projected from a reference pathway through KEGG orthologs, so not all of it need apply to this organism.

## Reactions
Enzyme N6-(dihydrolipoyl)lysine <=> Enzyme N6-(lipoyl)lysine. Enzyme N6-(dihydrolipoyl)lysine + NAD+ <=> Enzyme N6-(lipoyl)lysine + NADH + H+ (R07618, EC 1.8.1.4). Catalysed by dihydrolipoyl dehydrogenase: lpdA (THA_55).
2-Oxoglutarate <=> Succinyl-CoA. 2 Reduced ferredoxin + Succinyl-CoA + CO2 + 2 H+ <=> 2 Oxidized ferredoxin + 2-Oxoglutarate + CoA (R01197, EC 1.2.7.11, 1.2.7.3). Catalysed by 2-oxoglutarate/2-oxoacid ferredoxin oxidoreductase subunit alpha: THA_190, THA_1977, vorB (THA_336); 2-oxoglutarate/2-oxoacid ferredoxin oxidoreductase subunit beta: THA_1978, THA_335, THA_97; 2-oxoglutarate ferredoxin oxidoreductase subunit delta: THA_191, THA_337; 2-oxoglutarate ferredoxin oxidoreductase subunit gamma: porG (THA_334), THA_96.
Pyruvate <=> Acetyl-CoA. 2 Reduced ferredoxin + Acetyl-CoA + CO2 + 2 H+ <=> 2 Oxidized ferredoxin + Pyruvate + CoA (R01196, EC 1.2.7.1, 1.2.7.11). Catalysed by pyruvate ferredoxin oxidoreductase alpha subunit: THA_519; pyruvate ferredoxin oxidoreductase beta subunit: THA_518; pyruvate ferredoxin oxidoreductase delta subunit: THA_520; pyruvate ferredoxin oxidoreductase gamma subunit: THA_521; 2-oxoglutarate/2-oxoacid ferredoxin oxidoreductase subunit alpha: THA_190, THA_1977, vorB; 2-oxoglutarate/2-oxoacid ferredoxin oxidoreductase subunit beta: THA_1978, THA_335, THA_97.
Oxaloacetate => Phosphoenolpyruvate. ATP + Oxaloacetate <=> ADP + Phosphoenolpyruvate + CO2 (R00341, EC 4.1.1.49). Catalysed by phosphoenolpyruvate carboxykinase (ATP): THA_1470.

## Compounds on the reference map, across all species
Pyruvate; Acetyl-CoA; 2-Oxoglutarate; Oxaloacetate; Succinate; Thiamin diphosphate; Phosphoenolpyruvate; Succinyl-CoA; Fumarate; (S)-Malate; Citrate; Isocitrate; cis-Aconitate; 2-(alpha-Hydroxyethyl)thiamine diphosphate; Oxalosuccinate; 3-Carboxy-1-hydroxypropyl-ThPP; Enzyme N6-(lipoyl)lysine; Enzyme N6-(dihydrolipoyl)lysine; [Dihydrolipoyllysine-residue succinyltransferase] S-succinyldihydrolipoyllysine; [Dihydrolipoyllysine-residue acetyltransferase] S-acetyldihydrolipoyllysine

Name of this pathway: Citrate cycle (TCA cycle) - Thermosipho africanus
KEGG pathway taf00020
Class: Metabolism > Carbohydrate metabolism

The citrate cycle (TCA cycle, Krebs cycle) is an important aerobic pathway for the final steps of the oxidation of carbohydrates and fatty acids. The cycle starts with acetyl-CoA, the activated form of acetate, derived from glycolysis and pyruvate oxidation for carbohydrates and from beta oxidation of fatty acids. The two-carbon acetyl group in acetyl-CoA is transferred to the four-carbon compound of oxaloacetate to form the six-carbon compound of citrate. In a series of reactions two carbons in citrate are oxidized to CO2 and the reaction pathway supplies NADH for use in the oxidative phosphorylation and other metabolic processes. The pathway also supplies important precursor metabolites including 2-oxoglutarate. At the end of the cycle the remaining four-carbon part is transformed back to oxaloacetate. According to the genome sequence data, many organisms seem to lack genes for the full cycle, but contain genes for specific segments.

## Modules complete in this genome
Gluconeogenesis, oxaloacetate => fructose-6P (M00003)
Pyruvate oxidation, pyruvate => acetyl-CoA (M00307)

## Related pathways
Glycolysis / Gluconeogenesis; Ascorbate and aldarate metabolism; Fatty acid biosynthesis; Fatty acid degradation; Oxidative phosphorylation; Arginine biosynthesis; Alanine, aspartate and glutamate metabolism; Valine, leucine and isoleucine degradation; D-Amino acid metabolism; Glyoxylate and dicarboxylate metabolism
